A KEGG organism pathway
Organism: Legionella geestiana (Prokaryotes > Bacteria > other Gammaproteobacteria > Legionella)
Derived from the reference map by orthology, which does not show that the pathway is active here.

## Reactions
- 3-Hydroxy-3-(4-methylpent-3-en-1-yl)glutaryl-CoA => 7-Methyl-3-oxo-6-octenoyl-CoA. 3-Hydroxy-3-(4-methylpent-3-en-1-yl)glutaryl-CoA <=> 7-Methyl-3-oxo-6-octenoyl-CoA + Acetate (R08090, EC 4.1.3.4). Catalysed by hydroxymethylglutaryl-CoA lyase: E4T54_02765.
- 7-Methyl-3-oxo-6-octenoyl-CoA => 5-Methylhex-4-enoyl-CoA. 7-Methyl-3-oxo-6-octenoyl-CoA + CoA <=> 5-Methylhex-4-enoyl-CoA + Acetyl-CoA (R08091, EC 2.3.1.16). Catalysed by acetyl-CoA acyltransferase: E4T54_01990.
- (2E)-5-Methylhexa-2,4-dienoyl-CoA => 3-Hydroxy-5-methylhex-4-enoyl-CoA. (2E)-5-Methylhexa-2,4-dienoyl-CoA + H2O <=> 3-Hydroxy-5-methylhex-4-enoyl-CoA (R08093, EC 4.2.1.17). Catalysed by 3-hydroxyacyl-CoA dehydrogenase / enoyl-CoA hydratase / 3-hydroxybutyryl-CoA epimerase: E4T54_01430.
- 3-Hydroxy-5-methylhex-4-enoyl-CoA => 5-Methyl-3-oxo-4-hexenoyl-CoA. 3-Hydroxy-5-methylhex-4-enoyl-CoA + NAD+ <=> 5-Methyl-3-oxo-4-hexenoyl-CoA + NADH + H+ (R08094, EC 1.1.1.35). Catalysed by 3-hydroxyacyl-CoA dehydrogenase / enoyl-CoA hydratase / 3-hydroxybutyryl-CoA epimerase: E4T54_01430.
- 5-Methyl-3-oxo-4-hexenoyl-CoA => 3-Methylcrotonyl-CoA. 5-Methyl-3-oxo-4-hexenoyl-CoA + CoA <=> 3-Methylcrotonyl-CoA + Acetyl-CoA (R08095, EC 2.3.1.16). Catalysed by acetyl-CoA acyltransferase: E4T54_01990.
- cis-2-Methyl-5-isopropylhexa-2,5-dienoyl-CoA => 3-Hydroxy-2,6-dimethyl-5-methylene-heptanoyl-CoA. cis-2-Methyl-5-isopropylhexa-2,5-dienoyl-CoA + H2O <=> 3-Hydroxy-2,6-dimethyl-5-methylene-heptanoyl-CoA (R06411, EC 4.2.1.17). Catalysed by 3-hydroxyacyl-CoA dehydrogenase / enoyl-CoA hydratase / 3-hydroxybutyryl-CoA epimerase: E4T54_01430.
- trans-2-Methyl-5-isopropylhexa-2,5-dienoyl-CoA => 3-Hydroxy-2,6-dimethyl-5-methylene-heptanoyl-CoA. trans-2-Methyl-5-isopropylhexa-2,5-dienoyl-CoA + H2O <=> 3-Hydroxy-2,6-dimethyl-5-methylene-heptanoyl-CoA (R06412, EC 4.2.1.17). Catalysed by 3-hydroxyacyl-CoA dehydrogenase / enoyl-CoA hydratase / 3-hydroxybutyryl-CoA epimerase: E4T54_01430.

Name of this pathway: Pinene, camphor and geraniol degradation - Legionella geestiana
KEGG pathway lgt00907
Class: Metabolism > Metabolism of terpenoids and polyketides
